# Protein biosynthesis > organelle machinery > plastidial ribosome > small ribosomal subunit proteome > component psRPS11

Organism: Utricularia gibba
Source: MapMan bin assignment (PLAZA 5.0)

Genes assigned to this bin (2):
- unitig_748.g8421
- unitig_91.g26511

Identifier: 17.7.2.2.11
Parent bin: Protein biosynthesis > organelle machinery > plastidial ribosome > small ribosomal subunit proteome
